A KEGG organism pathway
Organism: Corynebacterium glaucum (Prokaryotes > Bacteria > Actinomycetota > Corynebacterium)
Genes are placed on KEGG's reference pathway by orthology. The organism may not use every step.

[Reaction sequence 1 (genes listed for only part of it)]
(1) Pyruvate => (R)-2-Methylmalate. Reaction R07399. No gene is listed for this step.
(2) (R)-2-Methylmalate <=> 2-Methylmaleate. (R)-2-Methylmalate <=> 2-Methylmaleate + H2O (R03896, EC 4.2.1.35). Catalysed by 3-isopropylmalate/(R)-2-methylmalate dehydratase large subunit: leuC (CGLAU_05775); 3-isopropylmalate/(R)-2-methylmalate dehydratase small subunit: leuD (CGLAU_05780).
(3) 2-Methylmaleate <=> D-erythro-3-Methylmalate. 2-Methylmaleate + H2O <=> D-erythro-3-Methylmalate (R03898, EC 4.2.1.35). Catalysed by 3-isopropylmalate/(R)-2-methylmalate dehydratase large subunit: leuC; 3-isopropylmalate/(R)-2-methylmalate dehydratase small subunit: leuD.
(4) D-erythro-3-Methylmalate <=> 2-Oxobutanoate. 2-Oxobutanoate + CO2 + NADH + H+ <=> D-erythro-3-Methylmalate + NAD+ (R00994, EC 1.1.1.85). Catalysed by 3-isopropylmalate dehydrogenase: leuB (CGLAU_05675).

[Further reactions]
- Pyruvate => (S)-2-Acetolactate. (S)-2-Acetolactate + CO2 <=> 2 Pyruvate (R00226, EC 2.2.1.6). Catalysed by acetolactate synthase I/II/III large subunit: ilvB (CGLAU_05635); acetolactate synthase I/III small subunit: ilvH (CGLAU_05640).
- (S)-2-Acetolactate => (R)-Acetoin. (S)-2-Acetolactate <=> (R)-Acetoin + CO2 (R02948, EC 4.1.1.5). Catalysed by acetolactate decarboxylase: alsD (CGLAU_02735).

This pathway is C5-Branched dibasic acid metabolism - Corynebacterium glaucum.
KEGG pathway cgv00660
Class: Metabolism > Carbohydrate metabolism
